EMBL GEMs Labilibacter marinus Y11: Sterol Biosynthesis
Organism: Labilibacter marinus Y11
3 reactions and 1 gene.
The model file names no subsystems; reactions are grouped by the subsystem or pathway that their identifiers have in BiGG, VMH, KEGG or MetaCyc, so a group may be only a fragment of its pathway.

1. Mevalonate kinase  ctp (MEVK2), EC 2.7.1.36
   CTP + R Mevalonate → CDP + H+ + R 5 Phosphomevalonate  (cytosol)

2. Phosphomevalonate kinase (PMEVK), EC 2.7.4.2
   ATP + R 5 Phosphomevalonate → ADP + R 5 Diphosphomevalonate  (cytosol)

3. Diphosphomevalonate decarboxylase (DPMVD), EC 4.1.1.33
   ATP + R 5 Diphosphomevalonate → ADP + CO2 + Isopentenyl diphosphate + Phosphate  (cytosol)
   Genes: WP_075589689.1